D-ribose degradation in Chinchilla lanigera

Class: Carbohydrate metabolism. Proteins placed by automatic annotation (unreviewed entries).

Sub-pathway: D-ribose 5-phosphate from beta-D-ribopyranose
Step 2 of 2: ribokinase (EC 2.7.1.15). Genes: RBKS (A0A8C2V7A8)
  D-ribose + ATP = D-ribose 5-phosphate + ADP + H(+) [RHEA:13697]
